UDP-N-acetyl-alpha-D-glucosamine biosynthesis in Pandoraea thiooxydans

Class: Nucleotide-sugar biosynthesis. Proteins placed by automatic annotation (unreviewed entries).

Sub-pathway: UDP-N-acetyl-alpha-D-glucosamine from N-acetyl-alpha-D-glucosamine 1-phosphate
Step 1 of 1: UDP-N-acetylglucosamine diphosphorylase (EC 2.7.7.23); glucosamine-1-phosphate N-acetyltransferase (EC 2.3.1.157). Genes: glmU (ABW99_15915, A0A0G3EVU7)
  N-acetyl-alpha-D-glucosamine 1-phosphate + UTP + H(+) = UDP-N-acetyl-alpha-D-glucosamine + diphosphate [RHEA:13509]
  alpha-D-glucosamine 1-phosphate + acetyl-CoA = N-acetyl-alpha-D-glucosamine 1-phosphate + CoA + H(+) [RHEA:13725]
